Pathway: Polyketide sugar unit biosynthesis - Aggregatibacter segnis
KEGG pathway aseg00523
Organism: Aggregatibacter segnis (Prokaryotes > Bacteria > other Gammaproteobacteria > Aggregatibacter)
Genes are placed on KEGG's reference pathway by orthology. The organism may not use every step.
Class: Metabolism > Metabolism of terpenoids and polyketides

Reactions
dTDP-glucose => dTDP-4-oxo-6-deoxy-D-glucose. dTDP-glucose <=> dTDP-4-oxo-6-deoxy-D-glucose + H2O (R06513, EC 4.2.1.46). Catalysed by dTDP-glucose 4,6-dehydratase: rffG (NCTC10977_01278).
